Pantothenate/CoA biosynthesis in Leucobacter triazinivorans JW-1

Genome GCF_004208635.1 (Actinomycetota); 8 of 13 orthologous groups present.

- PanB, Ketopantoate hydroxymethyltransferase (COG0413; EC 2.1.2.11): EVS81_RS07495 (WP_130109825.1, 280 aa)
  (6R)-5,10-methylene-5,6,7,8-tetrahydrofolate + 3-methyl-2-oxobutanoate + H2O = 2-dehydropantoate + (6S)-5,6,7,8-tetrahydrofolate
- PanE, Ketopantoate reductase (COG1893; EC 1.1.1.169): EVS81_RS09655 (WP_240739797.1, 411 aa)
  (R)-pantoate + NADP(+) = 2-dehydropantoate + NADPH + H(+)
- GadA, Aspartate 1-decarboxylase (COG0076; EC 4.1.1.11): EVS81_RS05355 (WP_130109473.1, 499 aa), EVS81_RS08230 (WP_130109954.1, 472 aa), EVS81_RS10230 (WP_205879316.1, 466 aa), EVS81_RS13430 (WP_130110812.1, 485 aa)
  L-aspartate + H(+) = beta-alanine + CO2
- PanC, Pantothenate synthetase (pantoate--beta-alanine ligase, AMP-forming) (COG0414; EC 6.3.2.1): EVS81_RS07500 (WP_240740061.1, 267 aa)
  (R)-pantoate + beta-alanine + ATP = (R)-pantothenate + AMP + diphosphate + H(+)
- CoaA, Pantothenate kinase (COG1072; EC 2.7.1.33): EVS81_RS03805 (WP_130109208.1, 350 aa)
  (R)-pantothenate + ATP = (R)-4'-phosphopantothenate + ADP + H(+)
- CoaBC, Phosphopantothenoylcysteine synthetase (COG0452; EC 4.1.1.36;EC 6.3.2.5): EVS81_RS02085 (WP_130108922.1, 459 aa)
  N-[(R)-4-phosphopantothenoyl]-L-cysteine + H(+) = (R)-4'-phosphopantetheine + CO2; (R)-4'-phosphopantothenate + L-cysteine + CTP = N-[(R)-4-phosphopantothenoyl]-L-cysteine + CMP + diphosphate + H(+)
- CoaD, Phosphopantetheine adenylyltransferase (COG0669; EC 2.7.7.3): EVS81_RS15385 (WP_130111137.1, 164 aa)
  (R)-4'-phosphopantetheine + ATP + H(+) = 3'-dephospho-CoA + diphosphate
- CoaE, Dephospho-CoA kinase (COG0237; EC 2.7.1.24): EVS81_RS14945 (WP_130111078.1, 199 aa)
  3'-dephospho-CoA + ATP = ADP + CoA + H(+)
Not found in this genome: PanD (COG0853), aPPS (COG1701), PanK (COG5146), PoK (COG1829), CAB4 (COG1019)
